A KEGG organism pathway
Organism: Mollisia scopiformis (Eukaryotes > Fungi > Ascomycetes > Leotiomycetes)
Projected from a reference pathway through KEGG orthologs, so not all of it need apply to this organism.

## Reaction sequence 1
Step 1: trans,trans-Farnesyl diphosphate => Presqualene diphosphate. 2 trans,trans-Farnesyl diphosphate <=> Diphosphate + Presqualene diphosphate (R00702, EC 2.5.1.21). Catalysed by farnesyl-diphosphate farnesyltransferase: LY89DRAFT_504931.
Step 2: Presqualene diphosphate => Squalene. Presqualene diphosphate + NADPH + H+ <=> Diphosphate + Squalene + NADP+ (R02872, EC 2.5.1.21). Catalysed by farnesyl-diphosphate farnesyltransferase: LY89DRAFT_504931.
Step 3: Squalene => (S)-2,3-Epoxysqualene. Squalene + Oxygen + [Reduced NADPH---hemoprotein reductase] <=> (S)-2,3-Epoxysqualene + [Oxidized NADPH---hemoprotein reductase] + H2O (R02874, EC 1.14.14.17). Catalysed by squalene monooxygenase: LY89DRAFT_598274, LY89DRAFT_703032, LY89DRAFT_720744.
Step 4: (S)-2,3-Epoxysqualene <=> Lanosterol (R03199, EC 5.4.99.7). Catalysed by lanosterol synthase: LY89DRAFT_584828.
Step 5: Lanosterol => 4,4-Dimethyl-5alpha-cholesta-8,14,24-trien-3beta-ol. Lanosterol + 3 [Reduced NADPH---hemoprotein reductase] + 3 Oxygen <=> 4,4-Dimethyl-5alpha-cholesta-8,14,24-trien-3beta-ol + Formate + 3 [Oxidized NADPH---hemoprotein reductase] + 4 H2O (R05640, EC 1.14.14.154). Catalysed by sterol 14alpha-demethylase: LY89DRAFT_680632.
Step 6: 4,4-Dimethyl-5alpha-cholesta-8,14,24-trien-3beta-ol => 14-Demethyllanosterol. 14-Demethyllanosterol + NADP+ <=> 4,4-Dimethyl-5alpha-cholesta-8,14,24-trien-3beta-ol + NADPH + H+ (R05639, EC 1.3.1.70). Catalysed by Delta14-sterol reductase: LY89DRAFT_681617.
Step 7: 14-Demethyllanosterol => 4alpha-Methylzymosterol-4-carboxylate. 14-Demethyllanosterol + 6 Ferrocytochrome b5 + 3 Oxygen + 6 H+ <=> 4alpha-Methylzymosterol-4-carboxylate + 6 Ferricytochrome b5 + 4 H2O (R07509, EC 1.14.18.9). Catalysed by methylsterol monooxygenase: LY89DRAFT_138810.
Step 8: 4alpha-Methylzymosterol-4-carboxylate => 3-Keto-4-methylzymosterol. 4alpha-Methylzymosterol-4-carboxylate + NADP+ <=> 3-Keto-4-methylzymosterol + NADPH + H+ + CO2 (R07494, EC 1.1.1.170). Catalysed by sterol-4alpha-carboxylate 3-dehydrogenase (decarboxylating): LY89DRAFT_460429, LY89DRAFT_644372, LY89DRAFT_687795, LY89DRAFT_697537, LY89DRAFT_786714.
Step 9: 3-Keto-4-methylzymosterol => 4alpha-Methylzymosterol. 3-Keto-4-methylzymosterol + NADPH + H+ <=> 4alpha-Methylzymosterol + NADP+ (R07495, EC 1.1.1.270). Catalysed by 3-keto steroid reductase: LY89DRAFT_608282.
Step 10: 4alpha-Methylzymosterol => 4alpha-Carboxy-5alpha-cholesta-8,24-dien-3beta-ol. 4alpha-Methylzymosterol + 6 Ferrocytochrome b5 + 3 Oxygen + 6 H+ <=> 4alpha-Carboxy-5alpha-cholesta-8,24-dien-3beta-ol + 6 Ferricytochrome b5 + 4 H2O (R12403, EC 1.14.18.9). Catalysed by methylsterol monooxygenase: LY89DRAFT_138810.
Step 11: 4alpha-Carboxy-5alpha-cholesta-8,24-dien-3beta-ol => Zymosterone. 4alpha-Carboxy-5alpha-cholesta-8,24-dien-3beta-ol + NADP+ <=> Zymosterone + NADPH + H+ + CO2 (R12404, EC 1.1.1.170). Catalysed by sterol-4alpha-carboxylate 3-dehydrogenase (decarboxylating): LY89DRAFT_460429, LY89DRAFT_644372, LY89DRAFT_687795, LY89DRAFT_697537, LY89DRAFT_786714.
Step 12: Zymosterone => Zymosterol. Zymosterone + NADPH + H+ <=> Zymosterol + NADP+ (R12405, EC 1.1.1.270). Catalysed by 3-keto steroid reductase: LY89DRAFT_608282.
Step 13: Zymosterol => Fecosterol. S-Adenosyl-L-methionine + Zymosterol <=> S-Adenosyl-L-homocysteine + Fecosterol (R04427, EC 2.1.1.41). Catalysed by sterol 24-C-methyltransferase: LY89DRAFT_628125, LY89DRAFT_684462, LY89DRAFT_725473, LY89DRAFT_789176.
Step 14: Fecosterol <=> Episterol (R07497). Catalysed by C-8 sterol isomerase: LY89DRAFT_144148.
Step 15: Episterol => 5-Dehydroepisterol. Episterol + 2 Ferrocytochrome b5 + Oxygen + 2 H+ <=> 5-Dehydroepisterol + 2 Ferricytochrome b5 + 2 H2O (R07491, EC 1.14.19.20). Catalysed by Delta7-sterol 5-desaturase: LY89DRAFT_470878.
Step 16: 5-Dehydroepisterol => Ergosta-5,7,22,24(28)-tetraen-3beta-ol. 5-Dehydroepisterol + NADPH + H+ + Oxygen <=> Ergosta-5,7,22,24(28)-tetraen-3beta-ol + NADP+ + 2 H2O (R07506, EC 1.14.19.41). Catalysed by sterol 22-desaturase: LY89DRAFT_257563, LY89DRAFT_584410.
Step 17: Ergosta-5,7,22,24(28)-tetraen-3beta-ol => Ergosterol. Ergosterol + NADP+ <=> Ergosta-5,7,22,24(28)-tetraen-3beta-ol + NADPH + H+ (R05641, EC 1.3.1.71). Catalysed by Delta24(24(1))-sterol reductase: LY89DRAFT_685926.
Step 18: Ergosterol => Vitamin D2. Ergosterol + hn <=> Vitamin D2 (R03677). Non-enzymatic.

## Reaction sequence 2
Step 1: trans,trans-Farnesyl diphosphate => Presqualene diphosphate. Reaction R00702 (LY89DRAFT_504931), as in step 1 of reaction sequence 1.
Step 2: Presqualene diphosphate => Squalene. Reaction R02872 (LY89DRAFT_504931), as in step 2 of reaction sequence 1.
Step 3: Squalene => (S)-2,3-Epoxysqualene. Reaction R02874 (LY89DRAFT_598274, LY89DRAFT_703032, LY89DRAFT_720744), as in step 3 of reaction sequence 1.
Step 4: (S)-2,3-Epoxysqualene => Lanosterol. Reaction R03199 (LY89DRAFT_584828), as in step 4 of reaction sequence 1.
Step 5: Lanosterol => 4,4-Dimethyl-5alpha-cholesta-8,14,24-trien-3beta-ol. Reaction R05640 (LY89DRAFT_680632), as in step 5 of reaction sequence 1.
Step 6: 4,4-Dimethyl-5alpha-cholesta-8,14,24-trien-3beta-ol => 14-Demethyllanosterol. Reaction R05639 (LY89DRAFT_681617), as in step 6 of reaction sequence 1.
Step 7: 14-Demethyllanosterol => 4alpha-Methylzymosterol-4-carboxylate. Reaction R07509 (LY89DRAFT_138810), as in step 7 of reaction sequence 1.
Step 8: 4alpha-Methylzymosterol-4-carboxylate => 3-Keto-4-methylzymosterol. Reaction R07494 (LY89DRAFT_460429, LY89DRAFT_644372, LY89DRAFT_687795, LY89DRAFT_697537, LY89DRAFT_786714), as in step 8 of reaction sequence 1.
Step 9: 3-Keto-4-methylzymosterol => 4alpha-Methylzymosterol. Reaction R07495 (LY89DRAFT_608282), as in step 9 of reaction sequence 1.
Step 10: 4alpha-Methylzymosterol => 4alpha-Carboxy-5alpha-cholesta-8,24-dien-3beta-ol. Reaction R12403 (LY89DRAFT_138810), as in step 10 of reaction sequence 1.
Step 11: 4alpha-Carboxy-5alpha-cholesta-8,24-dien-3beta-ol => Zymosterone. Reaction R12404 (LY89DRAFT_460429, LY89DRAFT_644372, LY89DRAFT_687795, LY89DRAFT_697537, LY89DRAFT_786714), as in step 11 of reaction sequence 1.
Step 12: Zymosterone => Zymosterol. Reaction R12405 (LY89DRAFT_608282), as in step 12 of reaction sequence 1.
Step 13: Zymosterol <=> 5alpha-Cholest-8-en-3beta-ol. Zymosterol + NADPH + H+ <=> 5alpha-Cholest-8-en-3beta-ol + NADP+ (R07498, EC 1.3.1.72). Catalysed by Delta24-sterol reductase: LY89DRAFT_691453, LY89DRAFT_739068, LY89DRAFT_765866.
Step 14: 5alpha-Cholest-8-en-3beta-ol => Lathosterol. Lathosterol <=> 5alpha-Cholest-8-en-3beta-ol (R03353, EC 5.3.3.5). Catalysed by cholestenol Delta-isomerase: LY89DRAFT_535811, LY89DRAFT_688090, LY89DRAFT_703638.
Step 15: Lathosterol => 7-Dehydrocholesterol. Lathosterol + 2 Ferrocytochrome b5 + Oxygen + 2 H+ <=> 7-Dehydrocholesterol + 2 Ferricytochrome b5 + 2 H2O (R07215, EC 1.14.19.20). Catalysed by Delta7-sterol 5-desaturase: LY89DRAFT_470878.
Step 16: 7-Dehydrocholesterol => Cholesterol. Cholesterol + NAD+ <=> 7-Dehydrocholesterol + NADH + H+ (R01451, EC 1.3.1.21). Catalysed by 7-dehydrocholesterol reductase: LY89DRAFT_698617, LY89DRAFT_746866. Alternatively: Cholesterol + NADP+ <=> 7-Dehydrocholesterol + NADPH + H+ (R01456, EC 1.3.1.21). Catalysed by 7-dehydrocholesterol reductase: LY89DRAFT_698617, LY89DRAFT_746866.

## Further reactions
- Cycloartenol => 24-Methylidenecycloartanol. Cycloartenol + S-Adenosyl-L-methionine <=> 24-Methylidenecycloartanol + S-Adenosyl-L-homocysteine (R07481, EC 2.1.1.41). Catalysed by sterol 24-C-methyltransferase: LY89DRAFT_628125, LY89DRAFT_684462, LY89DRAFT_725473, LY89DRAFT_789176.
- Obtusifoliol => 4alpha-Methyl-5alpha-ergosta-8,14,24(28)-trien-3beta-ol. Obtusifoliol + 3 [Reduced NADPH---hemoprotein reductase] + 3 Oxygen <=> 4alpha-Methyl-5alpha-ergosta-8,14,24(28)-trien-3beta-ol + Formate + 3 [Oxidized NADPH---hemoprotein reductase] + 4 H2O (R05731, EC 1.14.14.154). Catalysed by sterol 14alpha-demethylase: LY89DRAFT_680632.
- 4alpha-Methyl-5alpha-ergosta-8,14,24(28)-trien-3beta-ol => 4alpha-Methylfecosterol. 4alpha-Methyl-5alpha-ergosta-8,14,24(28)-trien-3beta-ol + NADPH + H+ <=> 4alpha-Methylfecosterol + NADP+ (R07483, EC 1.3.1.70). Catalysed by Delta14-sterol reductase: LY89DRAFT_681617.
- 4alpha-Methylfecosterol <=> 24-Methylenelophenol (R07484, EC 5.3.3.5). Catalysed by cholestenol Delta-isomerase: LY89DRAFT_535811, LY89DRAFT_688090, LY89DRAFT_703638.
- Delta7-Avenasterol => 5-Dehydroavenasterol. Delta7-Avenasterol + 2 Ferrocytochrome b5 + Oxygen + 2 H+ <=> 5-Dehydroavenasterol + 2 Ferricytochrome b5 + 2 H2O (R07486, EC 1.14.19.20). Catalysed by Delta7-sterol 5-desaturase: LY89DRAFT_470878.
- 5-Dehydroavenasterol <=> Isofucosterol (R07487, EC 1.3.1.21). Catalysed by 7-dehydrocholesterol reductase: LY89DRAFT_698617, LY89DRAFT_746866.
- Isofucosterol => beta-Sitosterol. Isofucosterol + NADPH + H+ <=> beta-Sitosterol + NADP+ (R07488, EC 1.3.1.-). Catalysed by Delta24-sterol reductase: LY89DRAFT_691453, LY89DRAFT_739068, LY89DRAFT_765866.
- 5-Dehydroepisterol <=> 24-Methylenecholesterol (R07492, EC 1.3.1.21). Catalysed by 7-dehydrocholesterol reductase: LY89DRAFT_698617, LY89DRAFT_746866.
- 24-Methylenecholesterol => Campesterol. 24-Methylenecholesterol + NADPH + H+ <=> Campesterol + NADP+ (R07493, EC 1.3.1.-). Catalysed by Delta24-sterol reductase: LY89DRAFT_691453, LY89DRAFT_739068, LY89DRAFT_765866.
- Episterol => 5,7,24(28)-Ergostatrienol. Episterol + 2 Ferrocytochrome b5 + Oxygen + 2 H+ <=> 5,7,24(28)-Ergostatrienol + 2 Ferricytochrome b5 + 2 H2O (R07505). Catalysed by Delta7-sterol 5-desaturase: LY89DRAFT_470878.
- 24-Methylenecholesterol => 24-epi-Campesterol. 24-Methylenecholesterol + NADPH + H+ <=> 24-epi-Campesterol + NADP+ (R11096, EC 1.3.1.-). Catalysed by Delta24-sterol reductase: LY89DRAFT_691453, LY89DRAFT_739068, LY89DRAFT_765866.
- Lanosterol <=> 24,25-Dihydrolanosterol. Lanosterol + NADPH + H+ <=> 24,25-Dihydrolanosterol + NADP+ (R03689, EC 1.3.1.72). Catalysed by Delta24-sterol reductase: LY89DRAFT_691453, LY89DRAFT_739068, LY89DRAFT_765866.
- Lanosterol => 4,4-Dimethyl-5alpha-cholesta-8,14,24-trien-3beta-ol. Lanosterol + 6 Reduced ferredoxin + 6 H+ + 3 Oxygen <=> 4,4-Dimethyl-5alpha-cholesta-8,14,24-trien-3beta-ol + Formate + 6 Oxidized ferredoxin + 4 H2O (R12323, EC 1.14.15.36). Catalysed by sterol 14alpha-demethylase: LY89DRAFT_680632.
- 14-Demethyllanosterol <=> 4,4-Dimethyl-5alpha-cholesta-8-en-3beta-ol. 14-Demethyllanosterol + NADPH + H+ <=> 4,4-Dimethyl-5alpha-cholesta-8-en-3beta-ol + NADP+ (R07499, EC 1.3.1.72). Catalysed by Delta24-sterol reductase: LY89DRAFT_691453, LY89DRAFT_739068, LY89DRAFT_765866.
- Zymosterol <=> 5alpha-Cholesta-7,24-dien-3beta-ol (R04804, EC 5.3.3.5). Catalysed by cholestenol Delta-isomerase: LY89DRAFT_535811, LY89DRAFT_688090, LY89DRAFT_703638.
- 7-Dehydrodesmosterol <=> 7-Dehydrocholesterol. 7-Dehydrodesmosterol + NADPH + H+ <=> 7-Dehydrocholesterol + NADP+ (R07507, EC 1.3.1.72). Catalysed by Delta24-sterol reductase: LY89DRAFT_691453, LY89DRAFT_739068, LY89DRAFT_765866.
- Lathosterol <=> 5alpha-Cholesta-7,24-dien-3beta-ol. Lathosterol + NADP+ <=> 5alpha-Cholesta-7,24-dien-3beta-ol + NADPH + H+ (R05703, EC 1.3.1.72). Catalysed by Delta24-sterol reductase: LY89DRAFT_691453, LY89DRAFT_739068, LY89DRAFT_765866.
- Cholesterol <=> Desmosterol. Cholesterol + NADP+ <=> Desmosterol + H+ + NADPH (R01457, EC 1.3.1.72). Catalysed by Delta24-sterol reductase: LY89DRAFT_691453, LY89DRAFT_739068, LY89DRAFT_765866.
- Cholesterol <=> Cholesterol ester. Acyl-CoA + Cholesterol <=> CoA + Cholesterol ester (R01461, EC 2.3.1.26). Catalysed by sterol O-acyltransferase: LY89DRAFT_610053, LY89DRAFT_749752.
- Cholesterol ester => Cholesterol. Cholesterol ester + H2O <=> Cholesterol + Fatty acid (R01462, EC 3.1.1.13). Catalysed by lysosomal acid lipase/cholesteryl ester hydrolase: LY89DRAFT_690202; TAG lipase / steryl ester hydrolase / phospholipase A2 / LPA acyltransferase: LY89DRAFT_510707.

This pathway is Steroid biosynthesis - Mollisia scopiformis.
KEGG pathway psco00100
Class: Metabolism > Lipid metabolism

## Modules complete in this genome
- Ergocalciferol biosynthesis, FPP => ergosterol/ergocalciferol (M00102)
